Pyridoxal 5'-phosphate salvage in Xenorhabdus eapokensis

Class: Cofactor metabolism. Proteins placed by automatic annotation (unreviewed entries).

Sub-pathway: pyridoxal 5'-phosphate from pyridoxine 5'-phosphate
Step 1 of 1: pyridoxal 5'-phosphate synthase (EC 1.4.3.5). Genes: pdxH (Xedl_00296, A0A1Q5TZZ6)
  pyridoxine 5'-phosphate + O2 = pyridoxal 5'-phosphate + H2O2 [RHEA:15149]
  pyridoxamine 5'-phosphate + O2 + H2O = pyridoxal 5'-phosphate + H2O2 + NH4(+) [RHEA:15817]
